L-serine biosynthesis in Rhodococcus erythropolis PR4

Class: Amino-acid biosynthesis. Proteins placed by automatic annotation (unreviewed entries).

Sub-pathway: L-serine from 3-phospho-D-glycerate
Step 1 of 3: phosphoglycerate dehydrogenase (EC 1.1.1.95); 2-oxoglutarate reductase (EC 1.1.1.399). Genes: serA (RER_24000, C0ZXM3)
  (2R)-3-phosphoglycerate + NAD(+) = 3-phosphooxypyruvate + NADH + H(+) [RHEA:12641]
  (R)-2-hydroxyglutarate + NAD(+) = 2-oxoglutarate + NADH + H(+) [RHEA:49612]
Step 2 of 3: phosphoserine transaminase (EC 2.6.1.52). Genes: serC (RER_46170, C0ZMR7)
  O-phospho-L-serine + 2-oxoglutarate = 3-phosphooxypyruvate + L-glutamate [RHEA:14329]
  4-(phosphooxy)-L-threonine + 2-oxoglutarate = (R)-3-hydroxy-2-oxo-4-phosphooxybutanoate + L-glutamate [RHEA:16573]
Step 3 of 3: phosphoserine phosphatase (EC 3.1.3.3). Genes: serB (RER_23580, C0ZXI1)
  O-phospho-D-serine + H2O = D-serine + phosphate [RHEA:24873]
  O-phospho-L-serine + H2O = L-serine + phosphate [RHEA:21208]
